One subsystem of EMBL GEMs Planobispora rosea ATCC 53733, a genome-scale metabolic model of Planobispora rosea ATCC 53733: 8 reactions and 9 genes.
The model file names no subsystems; reactions are grouped by the subsystem or pathway that their identifiers have in BiGG, VMH, KEGG or MetaCyc, so a group may be only a fragment of its pathway.

1. Isocitrate lyase, EC 4.1.3.1
   Isocitrate → Glyoxylate + Succinate  (cytosol)
   Genes: WP_068923077.1

2. Malate synthase, EC 2.3.3.9
   Acetyl-CoA + Glyoxylate + H2O → CoA + H+ + L-Malate  (cytosol)
   Genes: WP_068922048.1

3. Malic enzyme (NAD), EC 1.1.1.39
   L-Malate + NAD+ → CO2 + NADH + Pyruvate  (cytosol)
   Genes: WP_068926809.1

4. Malic enzyme (NADP), EC 1.1.1.40
   L-Malate + NADP+ → CO2 + NADPH + Pyruvate  (cytosol)
   Genes: WP_068921682.1 or WP_068926809.1

5. Inorganic diphosphatase, EC 3.6.1.1
   H2O + Diphosphate → H+ + 2 Phosphate  (cytosol)
   Genes: WP_068927260.1 or WP_068927267.1 or WP_068928106.1

6. Inorganic triphosphatase, EC 3.6.1.25
   H2O + Inorganic triphosphate → H+ + Phosphate + Diphosphate  (cytosol)
   Genes: WP_068927260.1

7. Phosphoenolpyruvate carboxylase, EC 4.1.1.31
   CO2 + H2O + Phosphoenolpyruvate → H+ + Oxaloacetate + Phosphate  (cytosol)
   Genes: WP_068921374.1

8. Phosphoenolpyruvate carboxykinase, EC 4.1.1.49
   ATP + Oxaloacetate → ADP + CO2 + Phosphoenolpyruvate  (cytosol)
   Genes: WP_068927186.1

Genes: WP_068923077.1, WP_068922048.1, WP_068926809.1, WP_068921682.1, WP_068927260.1, WP_068927267.1, WP_068928106.1, WP_068921374.1, WP_068927186.1

Subsystem: Anaplerotic Reactions